A KEGG organism pathway
Organism: Trichosurus vulpecula (common brushtail) (Eukaryotes > Animals > Mammals > other Metatheria)
The steps and any description are KEGG's general ones. This genome's genes are matched to them by orthology.

Interactions and regulation (reference wiring, genes placed by orthology)
* Key: -> activation, -| inhibition, => induced expression, =| repressed expression, --- binding, -+- dissociation, ..> indirect effect, -/- lost interaction, ... state change.
* GDP --- HRAS group (HRAS, NRAS, MRAS, RRAS, RRAS2, 118851647 [HRAS], 118830561 [KRAS], 118833361 [KRAS])
* NF1 -> HRAS group
* HRAS group -> RASSF1; RASSF5; TIAM1; PIK3CD group (PIK3CD, PIK3CB, PIK3CA, PIK3R2, PIK3R1, 118848204 [PIK3R1_2_3]); AFDN; RAF1; RALGDS; RGL1; RGL2; PLCE1; RIN1; RALBP1
* HRAS group -| RAPGEF5
* RASSF5 -> STK4
* RASSF1 -> STK4; TIAM1
* RASSF1 --- RASSF5
* STK4 --- STK4
* TIAM1 -> RAC1 group (RAC1, RAC2, RAC3, 118857595 [RAC1])
* RAC1 group -> PAK1 group (PAK1, PAK2, PAK3, PAK5, PAK6)
* PIK3CD group -> RAC1 group
* PIK3CD group -> Phosphatidylinositol-3,4,5-trisphosphate
* Phosphatidylinositol-3,4,5-trisphosphate -> TIAM1; AKT2/AKT1/AKT3
* AKT2/AKT1/AKT3 -> IKBKG/CHUK/IKBKB
* AKT2/AKT1/AKT3 -| BAD; RALGAPA2/RALGAPA1/RALGAPB (phosphorylation)
* BAD -| BCL2L1
* IKBKG/CHUK/IKBKB -> NFKB1/RELA
* RALGAPA2/RALGAPA1/RALGAPB -| RALA/RALB/118833551 [RALA]
* RALA/RALB/118833551 [RALA] -> MAPK8/MAPK9/MAPK10; EXOC2; PLD1/PLD2; RALBP1
* EXOC2 -> TBK1
* TBK1 -> REL
* RALBP1 -> RAC1 group
* RGL2 -> RALA/RALB/118833551 [RALA]
* RGL1 -> RALA/RALB/118833551 [RALA]
* RALGDS -> RALA/RALB/118833551 [RALA]
* RAF1 -> MAP2K1/MAP2K2 (phosphorylation)
* MAP2K1/MAP2K2 -> MAPK3/MAPK1 (phosphorylation)
* MAPK3/MAPK1 -> PLA2G2F group (PLA2G2F, PLA2G12A, PLA2G4E, PLA2G4F, PLA2G4D, PLA2G4A, PLA2G6, 118839499 [PLA2G], 118839500 [PLA2G], 118839501 [PLA2G], 118829823 [PLA2G4], 118836273 [PLA2G4], 118838979 [PLA2G4], 118854391 [PLA2G16]); ELK1; ETS1/ETS2
* RAPGEF5 -> RAP1A/RAP1B/118847569 [RAP1B]
* PLCE1 -> Diacylglycerol; D-myo-Inositol 1,4,5-trisphosphate
* Diacylglycerol -> PRKCA/PRKCB/PRKCG
* RALBP1 -> ARF6
* ARF6 -> RAC1/118857595 [RAC1]
* RIN1 -> ABL1/ABL2; RAB5A/RAB5B/RAB5C
* RASA1 group (RASA1, RASA2, RASA3, RASA4B, SYNGAP1, RASAL1, RASAL2, RASAL3) -> HRAS group
* EGF group (EGF, TGFA, FGF1, FGF2, FGF7, FGF8, FGF16, FGF22, FGF10, FGF9, FGF18, FGF17, FGF6, FGF4, FGF5, FGF20, FGF3, FGF19, FGF21, FGF23, NGF, BDNF, NTF3, NTF4, INS, IGF1, IGF2, PDGFA, PDGFB, PDGFD, PDGFC, CSF1, KITLG, FLT3LG, VEGFA, VEGFB, PGF, VEGFD, VEGFC, HGF, ANGPT1, ANGPT2, ANGPT4, EFNA5, EFNA4, EFNA2, EFNA3, EFNA1) -> EGFR group (EGFR, FGFR1, FGFR2, FGFR3, FGFR4, NGFR, NTRK1, NTRK2, INSR, IGF1R, PDGFRA, PDGFRB, CSF1R, KIT, FLT3, FLT1, FLT4, KDR, MET, TEK, EPHA2, 118831609 [NGFR], 118832733 [FLT1])
* EGFR group -> SHC1 group (SHC1, SHC2, SHC3, SHC4, 118833102 [SHC1], 118844020 [SHC1])
* SHC1 group --- GRB2
* GRB2 --- GAB1/GAB2; PTPN11/118840446 [PTPN11]
* GRB2 -> SOS2/SOS1
* SOS2/SOS1 -> HRAS group
* HTR7 -> GNB1 group (GNB1, GNB2, GNB5, GNG3, GNG4, GNG5, GNG7, GNG8, GNG10, GNG14, GNG12, GNG13, GNGT1, GNGT2, 118830789 [GNG11])
* HTR7 -> 3',5'-Cyclic AMP; Calcium cation (indirect effect)
* 3',5'-Cyclic AMP -> PRKACA/PRKACB/118838058 [PKA]
* PRKACA/PRKACB/118838058 [PKA] -> RASGRF1/RASGRF2 (phosphorylation)
* RASGRF1/RASGRF2 -> HRAS group
* GNB1 group -> RASGRF1/RASGRF2
* Calcium cation -> CALM1 group (CALM1, CALML4, CALML6, CALM3, CALM2, 118831351 [CALM], 118834006 [CALM], 118840414 [CALM], 118843074 [CALM], 118850235 [CALM], 118850478 [CALM])
* CALM1 group -> RASGRF1/RASGRF2
* 118856900 [ZAP70] -> LAT
* LAT -> PLCG1/PLCG2
* PLCG1/PLCG2 -> Diacylglycerol
* Diacylglycerol -> RASGRP1 group (RASGRP1, RASGRP2, RASGRP3, RASGRP4, 118839898 [RASGRP3]) (indirect effect)
* RASGRP1 group -> HRAS group
* GTP --- HRAS group
* SHOC2 --- HRAS group; RAF1
* SOS2/SOS1 -> NRAS group (HRAS, NRAS, 118851647 [HRAS], 118830561 [KRAS], 118833361 [KRAS]); MRAS
* MRAS -> RASSF5; PIK3CD group; AFDN; RAPGEF5
* NRAS group -> RASSF5; TIAM1; PIK3CD group; AFDN; RAF1; RALGDS; PLCE1; RIN1
* RASGRP1 group -> NRAS group
* RASGRF1 -> NRAS group; MRAS; RRAS
* RRAS -> RASSF5; PIK3CD group; RAF1; RALGDS; PLCE1; RALBP1

Genes
* PIK3CD (118835812): phosphatidylinositol-4,5-bisphosphate 3-kinase catalytic subunit alpha/beta/delta [K00922; EC 2.7.1.153]
* PIK3CB (118838362): phosphatidylinositol-4,5-bisphosphate 3-kinase catalytic subunit alpha/beta/delta [K00922; EC 2.7.1.153]
* PIK3CA (118845776): phosphatidylinositol-4,5-bisphosphate 3-kinase catalytic subunit alpha/beta/delta [K00922; EC 2.7.1.153]
* 118839499: phospholipase A2, membrane associated-like [K01047; EC 3.1.1.4]
* 118839500: basic phospholipase A2-like [K01047; EC 3.1.1.4]
* 118839501: basic phospholipase A2-like [K01047; EC 3.1.1.4]
* PLA2G2F (118839506): group IIF secretory phospholipase A2 [K01047; EC 3.1.1.4]
* PLA2G12A (118854116): group XIIA secretory phospholipase A2 [K01047; EC 3.1.1.4]
* PLD1 (118846580): phospholipase D1/2 [K01115; EC 3.1.4.4]
* PLD2 (118858333): phospholipase D1/2 [K01115; EC 3.1.4.4]
* PLCG1 (118840765): phosphatidylinositol phospholipase C, gamma-1 [K01116; EC 3.1.4.11]
* BAD (118852834): Bcl-2-antagonist of cell death [K02158]
* CALM1 (118828114): (RefSeq) LOW QUALITY PROTEIN: calmodulin-1 [K02183]
* CALML4 (118828843): (RefSeq) calmodulin-like protein 4 [K02183]
* 118831351: calmodulin-1-like [K02183]
* 118834006: calmodulin-1-like [K02183]
* CALML6 (118835477): (RefSeq) calmodulin-like protein 6 [K02183]
* CALM3 (118840117): (RefSeq) calmodulin-3 [K02183]
* 118840414: calmodulin-1-like [K02183]
* CALM2 (118842940): (RefSeq) calmodulin-2 [K02183]
* 118843074: neo-calmodulin-like [K02183]
* 118850235: calmodulin-1-like [K02183]
* 118850478: calmodulin-A-like [K02183]
* NFKB1 (118853637): nuclear factor NF-kappa-B p105 subunit [K02580]
* NGF (118857251): beta-nerve growth factor [K02582]
* 118831609: tumor necrosis factor receptor superfamily member 16 [K02583]
* NGFR (118845456): tumor necrosis factor receptor superfamily member 16 [K02583]
* PIK3R2 (118829571): phosphoinositide-3-kinase regulatory subunit alpha/beta/delta [K02649]
* 118848204: phosphoinositide-3-kinase regulatory subunit alpha/beta/delta [K02649]
* PIK3R1 (118852707): phosphoinositide-3-kinase regulatory subunit alpha/beta/delta [K02649]
* PRKCA (118849188): classical protein kinase C alpha type [K02677; EC 2.7.11.13]
* ETS1 (118837499): C-ets-1 [K02678]
* 118851647: GTPase HRas [K02833]
* HRAS (118853447): GTPase HRas [K02833]
* SOS2 (118841826): son of sevenless [K03099]
* SOS1 (118842597): son of sevenless [K03099]
* NTRK1 (118846231): neurotrophic tyrosine kinase receptor type 1 [K03176; EC 2.7.10.1]
* HTR7 (118829022): 5-hydroxytryptamine receptor 7 [K04163]
* 118838058: protein kinase A [K04345; EC 2.7.11.11]
* PRKACA (118847966): protein kinase A [K04345; EC 2.7.11.11]
* PRKACB (118848983): protein kinase A [K04345; EC 2.7.11.11]
* GNG14 (118834695): guanine nucleotide-binding protein G(I)/G(S)/G(O) subunit gamma-12 [K04347]
* GNG12 (118846226): guanine nucleotide-binding protein G(I)/G(S)/G(O) subunit gamma-12 [K04347]
* RASGRF1 (118830111): Ras-specific guanine nucleotide-releasing factor 1 [K04349]
* RASGRP1 (118859094): RAS guanyl-releasing protein 1 [K04350]
* RASA1 (118829518): Ras GTPase-activating protein 1 [K04352]
* RAP1A (118857384): Ras-related protein Rap-1A [K04353]
* BDNF (118853508): brain-derived neurotrophic factor [K04355]
* NTF3 (118850793): neurotrophin 3 [K04356]
* EGF (118854108): epidermal growth factor [K04357]
* FGF7 (118828023): fibroblast growth factor [K04358]
* FGF8 (118829379): fibroblast growth factor [K04358]
* FGF16 (118832823): fibroblast growth factor [K04358]
* FGF22 (118834161): fibroblast growth factor [K04358]
* FGF10 (118834380): fibroblast growth factor [K04358]
* FGF9 (118839401): fibroblast growth factor [K04358]
* FGF18 (118842114): fibroblast growth factor [K04358]
* FGF17 (118844459): fibroblast growth factor [K04358]
* FGF6 (118852408): fibroblast growth factor [K04358]
* FGF4 (118852731): fibroblast growth factor [K04358]
* FGF5 (118854524): fibroblast growth factor [K04358]
* FGF20 (118854559): fibroblast growth factor [K04358]
* FGF3 (118855230): fibroblast growth factor [K04358]
* PDGFA (118834675): platelet-derived growth factor subunit A [K04359]
* NTRK2 (118832132): neurotrophic tyrosine kinase receptor type 2 [K04360; EC 2.7.10.1]
* EGFR (118831942): epidermal growth factor receptor [K04361; EC 2.7.10.1]
* FGFR1 (118842877): fibroblast growth factor receptor 1 [K04362; EC 2.7.10.1]
* PDGFRA (118852904): platelet-derived growth factor receptor alpha [K04363; EC 2.7.10.1]
* GRB2 (118847493): growth factor receptor-bound protein 2 [K04364]
* RAF1 (118831413): RAF proto-oncogene serine/threonine-protein kinase [K04366; EC 2.7.11.1]
* MAP2K1 (118829086): mitogen-activated protein kinase kinase 1 [K04368; EC 2.7.12.2]
* MAP2K2 (118849940): mitogen-activated protein kinase kinase 2 [K04369; EC 2.7.12.2]
* MAPK3 (118830980): mitogen-activated protein kinase 1/3 [K04371; EC 2.7.11.24]
* MAPK1 (118847476): mitogen-activated protein kinase 1/3 [K04371; EC 2.7.11.24]
* ELK1 (118832551): ETS domain-containing protein Elk-1 [K04375]
* FASLG (118848364): tumor necrosis factor ligand superfamily member 6 [K04389]
* RAC1 (118834000): Ras-related C3 botulinum toxin substrate 1 [K04392]
* 118857595: Ras-related C3 botulinum toxin substrate 1 [K04392]
* PAK1 (118838343): p21-activated kinase 1 [K04409; EC 2.7.11.1]
* PAK2 (118836117): p21-activated kinase 2 [K04410; EC 2.7.11.1]
* STK4 (118844062): serine/threonine kinase 4 [K04411]
* MAPK8 (118828245): mitogen-activated protein kinase 8/9/10 (c-Jun N-terminal kinase) [K04440; EC 2.7.11.24]
* MAPK9 (118844016): mitogen-activated protein kinase 8/9/10 (c-Jun N-terminal kinase) [K04440; EC 2.7.11.24]
* MAPK10 (118852741): mitogen-activated protein kinase 8/9/10 (c-Jun N-terminal kinase) [K04440; EC 2.7.11.24]
* AKT2 (118838525): RAC serine/threonine-protein kinase [K04456; EC 2.7.11.1]
* AKT1 (118843286): RAC serine/threonine-protein kinase [K04456; EC 2.7.11.1]
* AKT3 (118846414): RAC serine/threonine-protein kinase [K04456; EC 2.7.11.1]
* CHUK (118828849): inhibitor of nuclear factor kappa-B kinase subunit alpha [K04467; EC 2.7.11.10]
* INS (118852918): insulin [K04526]
* INSR (118849075): insulin receptor [K04527; EC 2.7.10.1]
* GNB1 (118837923): guanine nucleotide-binding protein G(I)/G(S)/G(T) subunit beta-1 [K04536]
* GNB2 (118856302): guanine nucleotide-binding protein G(I)/G(S)/G(T) subunit beta-2 [K04537]
* GNB5 (118829064): guanine nucleotide-binding protein subunit beta-5 [K04539]
* GNG3 (118854080): guanine nucleotide-binding protein G(I)/G(S)/G(O) subunit gamma-3 [K04540]
* GNG4 (118847895): guanine nucleotide-binding protein G(I)/G(S)/G(O) subunit gamma-4 [K04541]
* GNG5 (118845527): guanine nucleotide-binding protein G(I)/G(S)/G(O) subunit gamma-5 [K04542]
* GNG7 (118847784): guanine nucleotide-binding protein G(I)/G(S)/G(O) subunit gamma-7 [K04543]
* GNG8 (118835413): guanine nucleotide-binding protein G(I)/G(S)/G(O) subunit gamma-8 [K04544]
* GNG10 (118834311): guanine nucleotide-binding protein G(I)/G(S)/G(O) subunit gamma-10 [K04545]
* 118830789: guanine nucleotide-binding protein G(I)/G(S)/G(O) subunit gamma-11 [K04546]
* GNG13 (118830633): guanine nucleotide-binding protein G(I)/G(S)/G(O) subunit gamma-13 [K04547]
* GNGT1 (118831635): guanine nucleotide-binding protein G(T) subunit gamma-T1 [K04548]
* GNGT2 (118845915): guanine nucleotide-binding protein G(I)/G(S)/G(O) subunit gamma-T2 [K04549]
* BCL2L1 (118843633): (RefSeq) bcl-2-like protein 1 isoform X1 [K04570]
* RELA (118853831): transcription factor p65 [K04735]
* IGF1R (118828007): insulin-like growth factor 1 receptor [K05087; EC 2.7.10.1]
* PDGFRB (118843247): platelet-derived growth factor receptor beta [K05089; EC 2.7.10.1]
* CSF1R (118843193): macrophage colony-stimulating factor 1 receptor [K05090; EC 2.7.10.1]
* KIT (118854059): proto-oncogene tyrosine-protein kinase Kit [K05091; EC 2.7.10.1]
* FLT3 (118836882): fms-related tyrosine kinase 3 [K05092; EC 2.7.10.1]
* FGFR2 (118828506): fibroblast growth factor receptor 2 [K05093; EC 2.7.10.1]
* FGFR3 (118853037): fibroblast growth factor receptor 3 [K05094; EC 2.7.10.1]
* FGFR4 (118843257): fibroblast growth factor receptor 4 [K05095; EC 2.7.10.1]
* 118832733: FMS-like tyrosine kinase 1 [K05096; EC 2.7.10.1]
* FLT1 (118837451): FMS-like tyrosine kinase 1 [K05096; EC 2.7.10.1]
* FLT4 (118843300): FMS-like tyrosine kinase 4 [K05097; EC 2.7.10.1]
* KDR (118853562): kinase insert domain protein receptor [K05098; EC 2.7.10.1]
* MET (118850072): proto-oncogene tyrosine-protein kinase Met [K05099; EC 2.7.10.1]
* EPHA2 (118837788): Eph receptor A2 [K05103; EC 2.7.10.1]
* TEK (118830988): endothelial-specific receptor tyrosine kinase [K05121; EC 2.7.10.1]
* GRIN1 (118843589): glutamate receptor ionotropic, NMDA 1 [K05208]
* GRIN2A (118832103): glutamate receptor ionotropic, NMDA 2A [K05209]
* GRIN2B (118851147): glutamate receptor ionotropic, NMDA 2B [K05210]
* TBK1 (118850425): TANK-binding kinase 1 [K05410; EC 2.7.11.10]
* VEGFA (118856250): vascular endothelial growth factor A [K05448]
* VEGFD (118838316): vascular endothelial growth factor C/D [K05449]
* VEGFC (118853587): vascular endothelial growth factor C/D [K05449]
* PDGFD (118835534): platelet derived growth factor C/D [K05450]
* PDGFC (118852568): platelet derived growth factor C/D [K05450]
* CSF1 (118856620): macrophage colony-stimulating factor 1 [K05453]
* FLT3LG (118838625): fms-related tyrosine kinase 3 ligand [K05454]
* IGF1 (118849915): insulin-like growth factor 1 [K05459]
* HGF (118850729): hepatocyte growth factor [K05460]
* KITLG (118851772): KIT ligand [K05461]
* EFNA5 (118833553): ephrin-A [K05462]
* EFNA4 (118847579): ephrin-A [K05462]
* EFNA2 (118847602): ephrin-A [K05462]
* EFNA3 (118848394): ephrin-A [K05462]
* EFNA1 (118848567): ephrin-A [K05462]
* ANGPT1 (118856542): angiopoietin 1 [K05465]
* ANGPT2 (118840972): angiopoietin 2 [K05466]
* ANGPT4 (118843912): angiopoietin 4 [K05467]
* AFDN (118858427): afadin [K05702]
* TIAM1 (118838352): T-lymphoma invasion and metastasis-inducing protein 1 [K05731]
* PAK3 (118832952): p21-activated kinase 3 [K05733; EC 2.7.11.1]
* PAK6 (118828962): p21-activated kinase 6 [K05735; EC 2.7.11.1]
* PAK5 (118844317): p21-activated kinase 5 [K05736; EC 2.7.11.1]
* PLCG2 (118843532): phosphatidylinositol phospholipase C, gamma-2 [K05859; EC 3.1.4.11]
* PLCE1 (118828110): phosphatidylinositol phospholipase C, epsilon [K05860; EC 3.1.4.11]
* 118833102: SHC-transforming protein 1-like [K06279]
* 118844020: LOW QUALITY PROTEIN: SHC-transforming protein 1-like [K06279]
* SHC1 (118846389): SHC-transforming protein 1 isoform X1 [K06279]
* ABL1 (118843433): abelson tyrosine-protein kinase 1 [K06619; EC 2.7.10.2]
* IKBKB (118843636): inhibitor of nuclear factor kappa-B kinase subunit beta [K07209; EC 2.7.11.10]
* IKBKG (118833128): inhibitor of nuclear factor kappa-B kinase subunit gamma [K07210]
* 118840446: tyrosine-protein phosphatase non-receptor type 11-like isoform X1 [K07293; EC 3.1.3.48]
* PTPN11 (118844772): (RefSeq) tyrosine-protein phosphatase non-receptor type 11 isoform X1 [K07293; EC 3.1.3.48]
* 118856900: tyrosine-protein kinase ZAP-70 [K07360; EC 2.7.10.2]
* LAT (118831217): linker for activation of T cells family member 1 [K07362]
* 118830561: GTPase HRas-like [K07827]
* 118833361: ras-like protein [K07827]
* NRAS (118856865): GTPase NRas [K07828]
* RRAS (118838049): Ras-related protein R-Ras [K07829]
* RRAS2 (118854464): Ras-related protein R-Ras2 [K07830]
* MRAS (118838101): Ras-related protein M-Ras [K07831]
* RALA (118831515): Ras-related protein Ral-A [K07834]
* 118833551: Ras-related protein Ral-A [K07834]
* RALB (118839087): Ras-related protein Ral-B [K07835]
* 118847569: Ras-related protein Rap-1B [K07836]
* RAP1B (118850626): Ras-related protein Rap-1B [K07836]
* RAC2 (118850340): Ras-related C3 botulinum toxin substrate 2 [K07860]
* RAC3 (118846319): Ras-related C3 botulinum toxin substrate 3 [K07861]
* RAB5A (118850587): Ras-related protein Rab-5A [K07887]
* RAB5B (118852072): Ras-related protein Rab-5B [K07888]
* RAB5C (118848959): Ras-related protein Rab-5C [K07889]
* ARF6 (118842936): ADP-ribosylation factor 6 [K07941]
* RASSF5 (118845342): Ras association domain-containing protein 5 [K08015]
* RAPGEF5 (118850383): Rap guanine nucleotide exchange factor 5 [K08019]
* NF1 (118856264): neurofibromin 1 [K08052]
* RASA2 (118848602): Ras GTPase-activating protein 2 [K08053]
* GAB2 (118839635): GRB2-associated-binding protein 2 [K08091]
* RALGDS (118843760): ral guanine nucleotide dissociation stimulator [K08732]
* RALBP1 (118850709): RalA-binding protein 1 [K08773]
* TGFA (118843298): transforming growth factor, alpha [K08774]
* ABL2 (118846401): abelson tyrosine-protein kinase 2 [K08887; EC 2.7.10.2]
* REL (118841362): c-Rel proto-oncogene protein [K09254]
* GAB1 (118853103): GRB2-associated-binding protein 1 [K09593]
* RASSF1 (118831369): Ras association domain-containing protein 1 [K09850]
* RASGRF2 (118828952): Ras-specific guanine nucleotide-releasing factor 2 [K12326]
* RASGRP2 (118853027): RAS guanyl-releasing protein 2 [K12361]
* 118839898: RAS guanyl-releasing protein 3 [K12362]
* RASGRP3 (118843973): RAS guanyl-releasing protein 3 [K12362]
* RASGRP4 (118840356): RAS guanyl-releasing protein 4 [K12363]
* RASA3 (118847945): Ras GTPase-activating protein 3 [K12380]
* NTF4 (118836282): neurotrophin 4 [K12457]
* IGF2 (118833285): insulin-like growth factor 2 [K13769]
* KSR1 (118857056): kinase suppressor of Ras 1 [K14958]
* PLA2G4E (118829281): cytosolic phospholipase A2 [K16342; EC 3.1.1.4]
* PLA2G4F (118829366): cytosolic phospholipase A2 [K16342; EC 3.1.1.4]
* 118829823: cytosolic phospholipase A2 [K16342; EC 3.1.1.4]
* PLA2G4D (118829825): cytosolic phospholipase A2 [K16342; EC 3.1.1.4]
* 118836273: cytosolic phospholipase A2 [K16342; EC 3.1.1.4]
* 118838979: cytosolic phospholipase A2 [K16342; EC 3.1.1.4]
* PLA2G4A (118845388): cytosolic phospholipase A2 [K16342; EC 3.1.1.4]
* PLA2G6 (118850042): calcium-independent phospholipase A2 [K16343; EC 3.1.1.4]
* 118854391: HRAS-like suppressor 3 [K16817; EC 3.1.1.32, 3.1.1.4]
* VEGFB (118855211): vascular endothelial growth factor B [K16858]
* PGF (118829875): placenta growth factor [K16859]
* PDGFB (118849738): platelet-derived growth factor subunit B [K17386]
* SHC2 (118858308): SHC-transforming protein 2 [K17447]
* SHC3 (118834894): SHC-transforming protein 3 [K17448]
* SHC4 (118828960): SHC-transforming protein 4 [K17449]
* RASA4B (118858702): Ras GTPase-activating protein 4 [K17630]
* SYNGAP1 (118858831): Ras/Rap GTPase-activating protein SynGAP [K17631]
* RASAL1 (118853238): RAS protein activator-like 1 [K17632]
* RASAL2 (118848562): RAS protein activator-like 2 [K17633]
* RASAL3 (118828168): RAS protein activator-like 3 [K17634]
* RGL1 (118847474): ral guanine nucleotide dissociation stimulator-like 1 [K17635]
* RGL2 (118858463): ral guanine nucleotide dissociation stimulator-like 2 [K17636]
* EXOC2 (118847437): exocyst complex component 2 [K17637]
* RIN1 (118854212): Ras and Rab interactor 1 [K17638]
* FGF1 (118841727): fibroblast growth factor 1 [K18496]
* FGF2 (118854783): fibroblast growth factor 2 [K18497]
* KSR2 (118841481): kinase suppressor of Ras 2 [K18529; EC 2.7.11.1]
* SHOC2 (118828393): leucine-rich repeat protein SHOC2 [K19613]
* PRKCB (118831716): classical protein kinase C beta type [K19662; EC 2.7.11.13]
* PRKCG (118839200): classical protein kinase C gamma type [K19663; EC 2.7.11.13]
* ETS2 (118838580): C-ets-2 [K21932]
* FGF23 (118851892): fibroblast growth factor 23 [K22428]
* FGF21 (118838703): fibroblast growth factor 21 [K22429]
* FGF19 (118852786): fibroblast growth factor 19 [K22603]
* RALGAPA2 (118840794): Ral GTPase-activating protein subunit alpha [K25768]
* RALGAPA1 (118843386): Ral GTPase-activating protein subunit alpha [K25768]
* RALGAPB (118840710): Ral GTPase-activating protein subunit beta [K25769]

Name of this pathway: Ras signaling pathway - Trichosurus vulpecula (common brushtail)
KEGG pathway tvp04014
Class: Environmental Information Processing > Signal transduction
